Lelliottia_amnigena_S30_bc30__testmultiplegenomes_RAST_fbamodel_SEED_model (TheMEMOLab/SalmonMicrobialGenomeAtlas_SMGA): Pyrimidine metabolism
Organism: Lelliottia amnigena
75 reactions and 47 genes.
The model file names no subsystems; reactions are grouped by the subsystem or pathway that their identifiers have in BiGG, VMH, KEGG or MetaCyc, so a group may be only a fragment of its pathway.

1. ATP:CMP phosphotransferase (rxn00364_c0), EC 2.7.4.14, 2.7.4.25
   ATP + CMP + H+ ⇌ ADP + CDP  (cytosol_0)
   Genes: Lelliottia_amnigena_S30_bc30__testmultiplegenomes.RAST.CDS.675

2. CDP phosphohydrolase (rxn00366_c0), EC 3.6.1.5, 3.6.1.6
   H2O + CDP → Phosphate + CMP + 2 H+  (cytosol_0)
   Genes: Lelliottia_amnigena_S30_bc30__testmultiplegenomes.RAST.CDS.1989

3. 2'-Deoxycytidine diphosphate:oxidized-thioredoxin 2'-oxidoreductase (rxn06076_c0), EC 1.17.4.1
   CDP + trdrd → H2O + dCDP + trdox  (cytosol_0)
   Genes: ((Lelliottia_amnigena_S30_bc30__testmultiplegenomes.RAST.CDS.3238 or Lelliottia_amnigena_S30_bc30__testmultiplegenomes.RAST.CDS.3239) and Lelliottia_amnigena_S30_bc30__testmultiplegenomes.RAST.CDS.3237) or Lelliottia_amnigena_S30_bc30__testmultiplegenomes.RAST.CDS.3645 or Lelliottia_amnigena_S30_bc30__testmultiplegenomes.RAST.CDS.3646

4. ATP dCDP phosphotransferase (rxn01673_c0), EC 2.7.4.6
   ATP + dCDP ⇌ ADP + dCTP  (cytosol_0)
   Genes: Lelliottia_amnigena_S30_bc30__testmultiplegenomes.RAST.CDS.3445

5. dCTP:cytidine 5'-phosphotransferase (rxn01705_c0), EC 2.7.1.48
   dCTP + Cytidine ⇌ CMP + H+ + dCDP  (cytosol_0)
   Genes: Lelliottia_amnigena_S30_bc30__testmultiplegenomes.RAST.CDS.3795

6. ATP dCMP phosphotransferase (rxn01219_c0), EC 2.7.4.14, 2.7.4.25
   ATP + H+ + dCMP ⇌ ADP + dCDP  (cytosol_0)
   Genes: Lelliottia_amnigena_S30_bc30__testmultiplegenomes.RAST.CDS.675

7. dCTP:uridine 5'-phosphotransferase (rxn01674_c0), EC 2.7.1.48
   Uridine + dCTP ⇌ H+ + UMP + dCDP  (cytosol_0)
   Genes: Lelliottia_amnigena_S30_bc30__testmultiplegenomes.RAST.CDS.3795

8. dATP:uridine 5'-phosphotransferase (rxn01129_c0), EC 2.7.1.48
   dATP + Uridine ⇌ H+ + UMP + dADP  (cytosol_0)
   Genes: Lelliottia_amnigena_S30_bc30__testmultiplegenomes.RAST.CDS.3795

9. Uridine 5'-monophosphate phosphohydrolase (rxn00708_c0), EC 3.1.3.5
   H2O + UMP → Phosphate + Uridine  (cytosol_0)
   Genes: (Lelliottia_amnigena_S30_bc30__testmultiplegenomes.RAST.CDS.3171 or Lelliottia_amnigena_S30_bc30__testmultiplegenomes.RAST.CDS.2304 or Lelliottia_amnigena_S30_bc30__testmultiplegenomes.RAST.CDS.3468) or (Lelliottia_amnigena_S30_bc30__testmultiplegenomes.RAST.CDS.707 or Lelliottia_amnigena_S30_bc30__testmultiplegenomes.RAST.CDS.1123 or Lelliottia_amnigena_S30_bc30__testmultiplegenomes.RAST.CDS.708) or Lelliottia_amnigena_S30_bc30__testmultiplegenomes.RAST.CDS.3171

10. dTTP:uridine 5'-phosphotransferase (rxn01516_c0), EC 2.7.1.48
   Uridine + TTP → H+ + UMP + dTDP  (cytosol_0)
   Genes: Lelliottia_amnigena_S30_bc30__testmultiplegenomes.RAST.CDS.3795

11. dGTP:uridine 5'-phosphotransferase (rxn01370_c0), EC 2.7.1.48
   dGTP + Uridine ⇌ H+ + UMP + dGDP  (cytosol_0)
   Genes: Lelliottia_amnigena_S30_bc30__testmultiplegenomes.RAST.CDS.3795

12. ATP UMP phosphotransferase (rxn00119_c0), EC 2.7.4.14, 2.7.4.22, 2.7.4.4
   ATP + H+ + UMP ⇌ ADP + UDP  (cytosol_0)
   Genes: Lelliottia_amnigena_S30_bc30__testmultiplegenomes.RAST.CDS.1345

13. dUTP:uridine 5'-phosphotransferase (rxn01679_c0), EC 2.7.1.48
   Uridine + dUTP ⇌ H+ + UMP + dUDP  (cytosol_0)
   Genes: Lelliottia_amnigena_S30_bc30__testmultiplegenomes.RAST.CDS.3795

14. ITP:uridine 5'-phosphotransferase (rxn00715_c0), EC 2.7.1.48
   ITP + Uridine ⇌ H+ + IDP + UMP  (cytosol_0)
   Genes: Lelliottia_amnigena_S30_bc30__testmultiplegenomes.RAST.CDS.3795

15. ITP:cytidine 5'-phosphotransferase (rxn00707_c0), EC 2.7.1.48
   ITP + Cytidine ⇌ CMP + H+ + IDP  (cytosol_0)
   Genes: Lelliottia_amnigena_S30_bc30__testmultiplegenomes.RAST.CDS.3795

16. dUTP:cytidine 5'-phosphotransferase (rxn01706_c0), EC 2.7.1.48
   dUTP + Cytidine ⇌ CMP + H+ + dUDP  (cytosol_0)
   Genes: Lelliottia_amnigena_S30_bc30__testmultiplegenomes.RAST.CDS.3795

17. ATP dUDP phosphotransferase (rxn01678_c0), EC 2.7.4.6
   ATP + dUDP ⇌ ADP + dUTP  (cytosol_0)
   Genes: Lelliottia_amnigena_S30_bc30__testmultiplegenomes.RAST.CDS.3445

18. dUTP nucleotidohydrolase (rxn01519_c0), EC 3.6.1.19, 3.6.1.23
   H2O + dUTP → PPi + 2 H+ + dUMP  (cytosol_0)
   Genes: Lelliottia_amnigena_S30_bc30__testmultiplegenomes.RAST.CDS.2012

19. ATP dUMP phosphotransferase (rxn01517_c0), EC 2.7.4.4, 2.7.4.9
   ATP + H+ + dUMP ⇌ ADP + dUDP  (cytosol_0)
   Genes: Lelliottia_amnigena_S30_bc30__testmultiplegenomes.RAST.CDS.481

20. 2 Deoxyuridine 5 monophosphate phosphohydrolase (rxn01521_c0), EC 3.1.3.5
   H2O + dUMP → Phosphate + Deoxyuridine  (cytosol_0)
   Genes: Lelliottia_amnigena_S30_bc30__testmultiplegenomes.RAST.CDS.3171 or Lelliottia_amnigena_S30_bc30__testmultiplegenomes.RAST.CDS.3171 or (Lelliottia_amnigena_S30_bc30__testmultiplegenomes.RAST.CDS.707 or Lelliottia_amnigena_S30_bc30__testmultiplegenomes.RAST.CDS.1123 or Lelliottia_amnigena_S30_bc30__testmultiplegenomes.RAST.CDS.708) or (Lelliottia_amnigena_S30_bc30__testmultiplegenomes.RAST.CDS.2304 or Lelliottia_amnigena_S30_bc30__testmultiplegenomes.RAST.CDS.3171 or Lelliottia_amnigena_S30_bc30__testmultiplegenomes.RAST.CDS.3468)

21. ATP:deoxyuridine 5'-phosphotransferase (rxn01518_c0), EC 2.7.1.21
   ATP + Deoxyuridine → ADP + H+ + dUMP  (cytosol_0)
   Genes: Lelliottia_amnigena_S30_bc30__testmultiplegenomes.RAST.CDS.4246

22. 5,10-Methylenetetrahydrofolate:dUMP C-methyltransferase (rxn01520_c0), EC 2.1.1.45
   5-10-Methylenetetrahydrofolate + dUMP → dTMP + Dihydrofolate  (cytosol_0)
   Genes: Lelliottia_amnigena_S30_bc30__testmultiplegenomes.RAST.CDS.3108

23. Thymidylate 5'-phosphohydrolase (rxn01145_c0), EC 3.1.3.35, 3.1.3.5
   H2O + dTMP → Phosphate + Thymidine  (cytosol_0)
   Genes: (Lelliottia_amnigena_S30_bc30__testmultiplegenomes.RAST.CDS.3468 or Lelliottia_amnigena_S30_bc30__testmultiplegenomes.RAST.CDS.2304 or Lelliottia_amnigena_S30_bc30__testmultiplegenomes.RAST.CDS.3171) or (Lelliottia_amnigena_S30_bc30__testmultiplegenomes.RAST.CDS.1123 or Lelliottia_amnigena_S30_bc30__testmultiplegenomes.RAST.CDS.707 or Lelliottia_amnigena_S30_bc30__testmultiplegenomes.RAST.CDS.708) or Lelliottia_amnigena_S30_bc30__testmultiplegenomes.RAST.CDS.3171

24. thymidine phosphate deoxy alpha D ribosyltransferase (rxn01146_c0), EC 2.4.2.2, 2.4.2.4
   Phosphate + Thymidine ⇌ Thymine + deoxyribose-1-phosphate  (cytosol_0)
   Genes: Lelliottia_amnigena_S30_bc30__testmultiplegenomes.RAST.CDS.1525

25. deoxyuridine:orthophosphate 2-deoxy-D-ribosyltransferase (rxn01799_c0), EC 2.4.2.1, 2.4.2.23, 2.4.2.3
   Phosphate + Deoxyuridine ⇌ Uracil + deoxyribose-1-phosphate  (cytosol_0)
   Genes: Lelliottia_amnigena_S30_bc30__testmultiplegenomes.RAST.CDS.1522

26. UMP diphosphate phospho alpha D ribosyltransferase (rxn00711_c0), EC 2.4.2.9
   Uracil + PRPP → PPi + H+ + UMP  (cytosol_0)
   Genes: Lelliottia_amnigena_S30_bc30__testmultiplegenomes.RAST.CDS.3473

27. Uridine ribohydrolase (rxn00797_c0), EC 3.2.2.3, 3.2.2.8
   H2O + Uridine ⇌ Uracil + D-Ribose  (cytosol_0)
   Genes: Lelliottia_amnigena_S30_bc30__testmultiplegenomes.RAST.CDS.924

28. Uridine phosphate alpha D ribosyltransferase (rxn01366_c0), EC 2.4.2.2, 2.4.2.3
   Phosphate + Uridine ⇌ Uracil + Ribose 1-phosphate  (cytosol_0)
   Genes: Lelliottia_amnigena_S30_bc30__testmultiplegenomes.RAST.CDS.2350

29. uracil FMNH2 oxygen oxidoreductase uracil hydroxylating ring opening (rxn16776_c0), EC 1.14.99.46
   O2 + Uracil + FMNH2 → FMN + (2Z)-3-(carbamoylamino)prop-2-eneperoxoic acid  (cytosol_0)
   Genes: Lelliottia_amnigena_S30_bc30__testmultiplegenomes.RAST.CDS.563

30. (Z)-3-ureidoacrylate-peracid amidohydrolase (rxn16794_c0), EC 3.5.1.-, 3.5.1.110
   H2O + (2Z)-3-(carbamoylamino)prop-2-eneperoxoic acid ⇌ H+ + Carbamate + (2Z)-3-aminoprop-2-eneperoxoic acid  (cytosol_0)
   Genes: Lelliottia_amnigena_S30_bc30__testmultiplegenomes.RAST.CDS.564

31. Ureidoacrylate amidohydrolase (rxn16826_c0), EC 3.5.1.110
   H2O + (2Z)-3-(carbamoylamino)prop-2-enoate ⇌ H+ + Carbamate + (2Z)-3-aminoprop-2-enoate  (cytosol_0)
   Genes: Lelliottia_amnigena_S30_bc30__testmultiplegenomes.RAST.CDS.564

32. R09983 (rxn16829_c0), EC 3.5.1.-
   H2O + H+ + (2Z)-3-aminoprop-2-enoate → NH3 + 3-Oxopropanoate  (cytosol_0)
   Genes: Lelliottia_amnigena_S30_bc30__testmultiplegenomes.RAST.CDS.566

33. 3 hydroxypropionate NADP plus oxidoreductase (rxn16149_c0), EC 1.1.1.-, 1.1.1.298
   NADP + Hydracrylic acid ⇌ NADPH + H+ + 3-Oxopropanoate  (cytosol_0)
   Genes: Lelliottia_amnigena_S30_bc30__testmultiplegenomes.RAST.CDS.567 or (Lelliottia_amnigena_S30_bc30__testmultiplegenomes.RAST.CDS.4746 or Lelliottia_amnigena_S30_bc30__testmultiplegenomes.RAST.CDS.4745)

34. Cytidine ribohydrolase (rxn01541_c0), EC 3.2.2.3, 3.2.2.8
   H2O + Cytidine ⇌ D-Ribose + Cytosine  (cytosol_0)
   Genes: Lelliottia_amnigena_S30_bc30__testmultiplegenomes.RAST.CDS.924

35. Cytosine aminohydrolase (rxn00717_c0), EC 3.5.4.1
   H2O + H+ + Cytosine → NH3 + Uracil  (cytosol_0)
   Genes: Lelliottia_amnigena_S30_bc30__testmultiplegenomes.RAST.CDS.2547

36. Cytidine 5 monophosphate phosphoribohydrolase (rxn00362_c0), EC 3.2.2.10
   H2O + CMP ⇌ ribose-5-phosphate + Cytosine  (cytosol_0)
   Genes: Lelliottia_amnigena_S30_bc30__testmultiplegenomes.RAST.CDS.3135

37. ATP:thymidine 5'-phosphotransferase (rxn01143_c0), EC 2.7.1.21
   ATP + Thymidine → ADP + H+ + dTMP  (cytosol_0)
   Genes: Lelliottia_amnigena_S30_bc30__testmultiplegenomes.RAST.CDS.4246

38. ATP:dTMP phosphotransferase (rxn01513_c0), EC 2.7.4.12, 2.7.4.13, 2.7.4.9
   ATP + H+ + dTMP ⇌ ADP + dTDP  (cytosol_0)
   Genes: Lelliottia_amnigena_S30_bc30__testmultiplegenomes.RAST.CDS.481

39. ATP dTDP phosphotransferase (rxn01512_c0), EC 2.7.4.6
   ATP + dTDP ⇌ ADP + TTP  (cytosol_0)
   Genes: Lelliottia_amnigena_S30_bc30__testmultiplegenomes.RAST.CDS.3445

40. dTTP:cytidine 5'-phosphotransferase (rxn01515_c0), EC 2.7.1.48
   TTP + Cytidine → CMP + H+ + dTDP  (cytosol_0)
   Genes: Lelliottia_amnigena_S30_bc30__testmultiplegenomes.RAST.CDS.3795

41. dGTP:cytidine 5'-phosphotransferase (rxn01510_c0), EC 2.7.1.48
   dGTP + Cytidine ⇌ CMP + H+ + dGDP  (cytosol_0)
   Genes: Lelliottia_amnigena_S30_bc30__testmultiplegenomes.RAST.CDS.3795

42. UTP:uridine 5'-phosphotransferase (rxn00712_c0), EC 2.7.1.48
   UTP + Uridine → UDP + H+ + UMP  (cytosol_0)
   Genes: Lelliottia_amnigena_S30_bc30__testmultiplegenomes.RAST.CDS.3795

43. GTP:uridine 5'-phosphotransferase (rxn00713_c0), EC 2.7.1.48
   GTP + Uridine → GDP + H+ + UMP  (cytosol_0)
   Genes: Lelliottia_amnigena_S30_bc30__testmultiplegenomes.RAST.CDS.3795

44. ATP:uridine 5'-phosphotransferase (rxn00709_c0), EC 2.7.1.48
   ATP + Uridine → ADP + H+ + UMP  (cytosol_0)
   Genes: Lelliottia_amnigena_S30_bc30__testmultiplegenomes.RAST.CDS.3795

45. dATP:cytidine 5'-phosphotransferase (rxn01128_c0), EC 2.7.1.48
   dATP + Cytidine ⇌ CMP + H+ + dADP  (cytosol_0)
   Genes: Lelliottia_amnigena_S30_bc30__testmultiplegenomes.RAST.CDS.3795

46. dCTP aminohydrolase (rxn01672_c0), EC 3.5.4.13
   H2O + H+ + dCTP → NH3 + dUTP  (cytosol_0)
   Genes: Lelliottia_amnigena_S30_bc30__testmultiplegenomes.RAST.CDS.3796

47. NADPH oxidized thioredoxin oxidoreductase (rxn05289_c0), EC 1.6.4.5, 1.8.1.9
   NADPH + H+ + trdox ⇌ NADP + trdrd  (cytosol_0)
   Genes: Lelliottia_amnigena_S30_bc30__testmultiplegenomes.RAST.CDS.697

48. 2 Deoxyuridine 5 triphosphate oxydized thioredoxin 2 oxidoreductase (rxn05235_c0), EC 1.17.4.2
   CTP + trdrd → H2O + dCTP + trdox  (cytosol_0)
   Genes: Lelliottia_amnigena_S30_bc30__testmultiplegenomes.RAST.CDS.1655

49. 2 Deoxyuridine 5 triphosphate oxydized thioredoxin 2 oxidoreductase (rxn05236_c0), EC 1.17.4.2
   UTP + trdrd → H2O + dUTP + trdox  (cytosol_0)
   Genes: Lelliottia_amnigena_S30_bc30__testmultiplegenomes.RAST.CDS.1655

50. 2 Deoxyuridine 5 diphosphate oxidized thioredoxin 2 oxidoreductase (rxn06075_c0), EC 1.17.4.1
   UDP + trdrd → H2O + dUDP + trdox  (cytosol_0)
   Genes: (Lelliottia_amnigena_S30_bc30__testmultiplegenomes.RAST.CDS.3237 and (Lelliottia_amnigena_S30_bc30__testmultiplegenomes.RAST.CDS.3239 or Lelliottia_amnigena_S30_bc30__testmultiplegenomes.RAST.CDS.3238)) or Lelliottia_amnigena_S30_bc30__testmultiplegenomes.RAST.CDS.3645 or Lelliottia_amnigena_S30_bc30__testmultiplegenomes.RAST.CDS.3646

51. ATP CDP phosphotransferase (rxn00409_c0), EC 2.7.4.6
   ATP + CDP ⇌ ADP + CTP  (cytosol_0)
   Genes: Lelliottia_amnigena_S30_bc30__testmultiplegenomes.RAST.CDS.3445

52. CTP aminohydrolase (rxn00407_c0), EC 3.5.4.13
   H2O + CTP + H+ → NH3 + UTP  (cytosol_0)
   Genes: Lelliottia_amnigena_S30_bc30__testmultiplegenomes.RAST.CDS.3796

53. Uridine triphosphate pyrophosphohydrolase (rxn00463_c0), EC 3.6.1.19, 3.6.1.8
   H2O + UTP → PPi + 2 H+ + UMP  (cytosol_0)
   Genes: Lelliottia_amnigena_S30_bc30__testmultiplegenomes.RAST.CDS.3150

54. UTP L glutamine amido ligase ADP forming (rxn00412_c0), EC 6.3.4.2
   H2O + ATP + L-Glutamine + UTP → ADP + Phosphate + L-Glutamate + CTP + 2 H+  (cytosol_0)
   Genes: Lelliottia_amnigena_S30_bc30__testmultiplegenomes.RAST.CDS.3151

55. CTP diphosphohydrolase diphosphate forming (rxn00367_c0), EC 3.6.1.-, 3.6.1.65, 3.6.1.8
   H2O + CTP → PPi + CMP + 2 H+  (cytosol_0)
   Genes: Lelliottia_amnigena_S30_bc30__testmultiplegenomes.RAST.CDS.3150

56. UTP:ammonia ligase(ADP-forming) (rxn00410_c0), EC 6.3.4.2
   ATP + NH3 + UTP → ADP + Phosphate + CTP + 2 H+  (cytosol_0)
   Genes: Lelliottia_amnigena_S30_bc30__testmultiplegenomes.RAST.CDS.3151

57. UTP:cytidine 5'-phosphotransferase (rxn00368_c0), EC 2.7.1.48
   UTP + Cytidine → UDP + CMP + H+  (cytosol_0)
   Genes: Lelliottia_amnigena_S30_bc30__testmultiplegenomes.RAST.CDS.3795

58. ATP UDP phosphotransferase (rxn00117_c0), EC 2.7.4.6
   ATP + UDP ⇌ ADP + UTP  (cytosol_0)
   Genes: Lelliottia_amnigena_S30_bc30__testmultiplegenomes.RAST.CDS.3445

59. ATP 2 deoxy 5 hydroxymethylcytidine 5 diphosphate phosphotransferase (rxn00107_c0), EC 2.7.4.6
   ATP + 2'-Deoxy-5-hydroxymethylcytidine-5'-diphosphate → ADP + 2'-Deoxy-5-hydroxymethylcytidine-5'-triphosphate  (cytosol_0)
   Genes: Lelliottia_amnigena_S30_bc30__testmultiplegenomes.RAST.CDS.3445

60. 2'-Deoxycytidine 5'-monophosphate phosphohydrolase (rxn01218_c0), EC 3.1.3.-, 3.1.3.5
   H2O + dCMP → Phosphate + Deoxycytidine  (cytosol_0)
   Genes: Lelliottia_amnigena_S30_bc30__testmultiplegenomes.RAST.CDS.3171 or (Lelliottia_amnigena_S30_bc30__testmultiplegenomes.RAST.CDS.1123 or Lelliottia_amnigena_S30_bc30__testmultiplegenomes.RAST.CDS.707 or Lelliottia_amnigena_S30_bc30__testmultiplegenomes.RAST.CDS.708) or (Lelliottia_amnigena_S30_bc30__testmultiplegenomes.RAST.CDS.3468 or Lelliottia_amnigena_S30_bc30__testmultiplegenomes.RAST.CDS.3171 or Lelliottia_amnigena_S30_bc30__testmultiplegenomes.RAST.CDS.2304)

61. Deoxycytidine aminohydrolase (rxn01800_c0), EC 3.5.4.14, 3.5.4.5
   H2O + H+ + Deoxycytidine → NH3 + Deoxyuridine  (cytosol_0)
   Genes: Lelliottia_amnigena_S30_bc30__testmultiplegenomes.RAST.CDS.3706

62. UDP glucose glucophosphohydrolase (rxn00212_c0), EC 3.6.1.45, 3.6.1.8, 3.6.1.9
   H2O + UDP-glucose → 2 H+ + Glucose-1-phosphate + UMP  (cytosol_0)
   Genes: Lelliottia_amnigena_S30_bc30__testmultiplegenomes.RAST.CDS.1123

63. Orotidine 5 phosphate diphosphate phospho alpha D ribosyl transferase (rxn01362_c0), EC 2.4.2.10
   PRPP + Orotate → PPi + H+ + Orotidylic acid  (cytosol_0)
   Genes: Lelliottia_amnigena_S30_bc30__testmultiplegenomes.RAST.CDS.2015

64. orotidine 5 phosphate carboxy lyase UMP forming (rxn00710_c0), EC 4.1.1.23
   H+ + Orotidylic acid → CO2 + UMP  (cytosol_0)
   Genes: Lelliottia_amnigena_S30_bc30__testmultiplegenomes.RAST.CDS.4359

65. (S)-Dihydroorotate amidohydrolase (rxn01465_c0), EC 3.5.2.3
   H2O + S-Dihydroorotate ⇌ H+ + N-Carbamoyl-L-aspartate  (cytosol_0)
   Genes: Lelliottia_amnigena_S30_bc30__testmultiplegenomes.RAST.CDS.523

66. 2',3'-Cyclic CMP 3'-nucleotidohydrolase (rxn02762_c0), EC 3.1.4.16
   H2O + 2',3'-Cyclic CMP → H+ + 3'-CMP  (cytosol_0)
   Genes: Lelliottia_amnigena_S30_bc30__testmultiplegenomes.RAST.CDS.1698

67. Cytidine-5'-monophosphate phosphohydrolase (rxn00363_c0), EC 3.1.3.5, 3.1.3.91
   H2O + CMP → Phosphate + Cytidine  (cytosol_0)
   Genes: (Lelliottia_amnigena_S30_bc30__testmultiplegenomes.RAST.CDS.3468 or Lelliottia_amnigena_S30_bc30__testmultiplegenomes.RAST.CDS.2304 or Lelliottia_amnigena_S30_bc30__testmultiplegenomes.RAST.CDS.3171) or (Lelliottia_amnigena_S30_bc30__testmultiplegenomes.RAST.CDS.708 or Lelliottia_amnigena_S30_bc30__testmultiplegenomes.RAST.CDS.707 or Lelliottia_amnigena_S30_bc30__testmultiplegenomes.RAST.CDS.1123) or Lelliottia_amnigena_S30_bc30__testmultiplegenomes.RAST.CDS.3171

68. GTP:cytidine 5'-phosphotransferase (rxn00369_c0), EC 2.7.1.-, 2.7.1.48
   GTP + Cytidine → GDP + CMP + H+  (cytosol_0)
   Genes: Lelliottia_amnigena_S30_bc30__testmultiplegenomes.RAST.CDS.3795

69. ATP:cytidine 5'-phosphotransferase (rxn00365_c0), EC 2.7.1.-, 2.7.1.213, 2.7.1.48
   ATP + Cytidine → ADP + CMP + H+  (cytosol_0)
   Genes: Lelliottia_amnigena_S30_bc30__testmultiplegenomes.RAST.CDS.3795

70. Cytidine aminohydrolase (rxn01368_c0), EC 3.5.4.5
   H2O + H+ + Cytidine → NH3 + Uridine  (cytosol_0)
   Genes: Lelliottia_amnigena_S30_bc30__testmultiplegenomes.RAST.CDS.3706

71. 2',3'-Cyclic UMP 3'-nucleotidohydrolase (rxn02522_c0), EC 3.1.4.16
   H2O + 2',3'-Cyclic UMP → H+ + 3'-UMP  (cytosol_0)
   Genes: Lelliottia_amnigena_S30_bc30__testmultiplegenomes.RAST.CDS.1698

72. 5-Methylcytosine aminohydrolase (rxn01025_c0), EC 3.5.4.1
   H2O + H+ + 5-Methylcytosine → NH3 + Thymine  (cytosol_0)
   Genes: Lelliottia_amnigena_S30_bc30__testmultiplegenomes.RAST.CDS.2547

73. UDP phosphohydrolase (rxn00116_c0), EC 3.6.1.5, 3.6.1.6
   H2O + UDP → Phosphate + 2 H+ + UMP  (cytosol_0)
   Genes: Lelliottia_amnigena_S30_bc30__testmultiplegenomes.RAST.CDS.1989

74. hydrogen carbonate L glutamine amido ligase ADP forming carbamate phosphorylating (rxn00414_c0), EC 6.3.5.5
   H2O + 2 ATP + L-Glutamine + H2CO3 → 2 ADP + Phosphate + L-Glutamate + 2 H+ + Carbamoylphosphate  (cytosol_0)
   Genes: Lelliottia_amnigena_S30_bc30__testmultiplegenomes.RAST.CDS.1474 and Lelliottia_amnigena_S30_bc30__testmultiplegenomes.RAST.CDS.1475

75. Carbamoyl-phosphate:L-aspartate carbamoyltransferase (rxn01018_c0), EC 2.1.3.2
   L-Aspartate + Carbamoylphosphate → Phosphate + H+ + N-Carbamoyl-L-aspartate  (cytosol_0)
   Genes: Lelliottia_amnigena_S30_bc30__testmultiplegenomes.RAST.CDS.1643 or Lelliottia_amnigena_S30_bc30__testmultiplegenomes.RAST.CDS.1644

Genes: Lelliottia_amnigena_S30_bc30__testmultiplegenomes.RAST.CDS.675, Lelliottia_amnigena_S30_bc30__testmultiplegenomes.RAST.CDS.3445, Lelliottia_amnigena_S30_bc30__testmultiplegenomes.RAST.CDS.3795, Lelliottia_amnigena_S30_bc30__testmultiplegenomes.RAST.CDS.3171, Lelliottia_amnigena_S30_bc30__testmultiplegenomes.RAST.CDS.1123, Lelliottia_amnigena_S30_bc30__testmultiplegenomes.RAST.CDS.707, Lelliottia_amnigena_S30_bc30__testmultiplegenomes.RAST.CDS.708, Lelliottia_amnigena_S30_bc30__testmultiplegenomes.RAST.CDS.3468, Lelliottia_amnigena_S30_bc30__testmultiplegenomes.RAST.CDS.2304, Lelliottia_amnigena_S30_bc30__testmultiplegenomes.RAST.CDS.1655, Lelliottia_amnigena_S30_bc30__testmultiplegenomes.RAST.CDS.4359, Lelliottia_amnigena_S30_bc30__testmultiplegenomes.RAST.CDS.2547, Lelliottia_amnigena_S30_bc30__testmultiplegenomes.RAST.CDS.2015, Lelliottia_amnigena_S30_bc30__testmultiplegenomes.RAST.CDS.523, Lelliottia_amnigena_S30_bc30__testmultiplegenomes.RAST.CDS.1698, Lelliottia_amnigena_S30_bc30__testmultiplegenomes.RAST.CDS.3150, Lelliottia_amnigena_S30_bc30__testmultiplegenomes.RAST.CDS.1525, Lelliottia_amnigena_S30_bc30__testmultiplegenomes.RAST.CDS.4246, Lelliottia_amnigena_S30_bc30__testmultiplegenomes.RAST.CDS.1989, Lelliottia_amnigena_S30_bc30__testmultiplegenomes.RAST.CDS.3473, Lelliottia_amnigena_S30_bc30__testmultiplegenomes.RAST.CDS.924, Lelliottia_amnigena_S30_bc30__testmultiplegenomes.RAST.CDS.3151, Lelliottia_amnigena_S30_bc30__testmultiplegenomes.RAST.CDS.1643, Lelliottia_amnigena_S30_bc30__testmultiplegenomes.RAST.CDS.1644, Lelliottia_amnigena_S30_bc30__testmultiplegenomes.RAST.CDS.3796, Lelliottia_amnigena_S30_bc30__testmultiplegenomes.RAST.CDS.1474, Lelliottia_amnigena_S30_bc30__testmultiplegenomes.RAST.CDS.1475, Lelliottia_amnigena_S30_bc30__testmultiplegenomes.RAST.CDS.2350, Lelliottia_amnigena_S30_bc30__testmultiplegenomes.RAST.CDS.481, Lelliottia_amnigena_S30_bc30__testmultiplegenomes.RAST.CDS.3706, Lelliottia_amnigena_S30_bc30__testmultiplegenomes.RAST.CDS.3135, Lelliottia_amnigena_S30_bc30__testmultiplegenomes.RAST.CDS.3238, Lelliottia_amnigena_S30_bc30__testmultiplegenomes.RAST.CDS.3239, Lelliottia_amnigena_S30_bc30__testmultiplegenomes.RAST.CDS.3237, Lelliottia_amnigena_S30_bc30__testmultiplegenomes.RAST.CDS.3645, Lelliottia_amnigena_S30_bc30__testmultiplegenomes.RAST.CDS.3646, Lelliottia_amnigena_S30_bc30__testmultiplegenomes.RAST.CDS.1345, Lelliottia_amnigena_S30_bc30__testmultiplegenomes.RAST.CDS.1522, Lelliottia_amnigena_S30_bc30__testmultiplegenomes.RAST.CDS.2012, Lelliottia_amnigena_S30_bc30__testmultiplegenomes.RAST.CDS.697, Lelliottia_amnigena_S30_bc30__testmultiplegenomes.RAST.CDS.3108, Lelliottia_amnigena_S30_bc30__testmultiplegenomes.RAST.CDS.567, Lelliottia_amnigena_S30_bc30__testmultiplegenomes.RAST.CDS.4746, Lelliottia_amnigena_S30_bc30__testmultiplegenomes.RAST.CDS.4745, Lelliottia_amnigena_S30_bc30__testmultiplegenomes.RAST.CDS.564, Lelliottia_amnigena_S30_bc30__testmultiplegenomes.RAST.CDS.563, Lelliottia_amnigena_S30_bc30__testmultiplegenomes.RAST.CDS.566